Organism: Sarcoptes scabiei. Proteins placed by automatic annotation (unreviewed entries).

Other members. Genes: SSS_2094 (A0A132A8F8), SSS_3406 (A0A132A8T3), SSS_4544 (A0A132A9P3), SSS_5045 (A0A132AHN1), SSS_7014 (A0A834R0F9), SSS_8756 (A0A834R4K6), SSS_664 (A0A834R5B1), SSS_7424 (A0A834R5M7), SSS_924 (A0A834R680), SSS_7317 (A0A834R6N9), SSS_5436 (A0A834R6R2), SSS_7794 (A0A834R8C5), SSS_4851 (A0A834R8I5), SSS_2100 (A0A834R8S6), SSS_9149 (A0A834R918), SSS_9136 (A0A834R999), SSS_2802 (A0A834R9J4), SSS_1308 (A0A834RAF9), SSS_1724 (A0A834RBX5), SSS_7575 (A0A834RCU2), SSS_5594 (A0A834RFR4), SSS_6756 (A0A834VAL7), SSS_1973 (A0A834VBN1), SSS_7283 (A0A834VCB1), SSS_8530 (A0A834VCC6), SSS_1483 (A0A834VCZ4), SSS_6599 (A0A834VD37), SSS_3790 (A0A834VE10), SSS_8702 (A0A834VER3), SSS_2056 (A0A834VFP1), SSS_2181 (A0A834VFQ1)

Pathway: protein ubiquitination (protein modification) in Sarcoptes scabiei.
